# Mismatch repair - Scophthalmus maximus (turbot)
KEGG pathway smau03430
Organism: Scophthalmus maximus (turbot) (Eukaryotes > Animals > Fishes > other Teleostei)
Derived from the reference map by orthology, which does not show that the pathway is active here.
Class: Genetic Information Processing > Replication and repair

Genes
- pold1 (118288591): DNA polymerase delta catalytic subunit [K02327; EC 2.7.7.7]
- pold2 (118313607): DNA polymerase delta subunit 2 [K02328]
- ssbp1 (118286406): single-stranded DNA-binding protein, mitochondrial [K03111]
- pold3 (118311399): DNA polymerase delta subunit 3 isoform X1 [K03504]
- pold4 (118312478): DNA polymerase delta subunit 4 isoform X1 [K03505]
- pcna (118314249): proliferating cell nuclear antigen [K04802]
- rpa1 (118299542): replication protein A 70 kDa DNA-binding subunit isoform X1 [K07466]
- 118300822: replication protein A 70 kDa DNA-binding subunit isoform X1 [K07466]
- mlh1 (118283625): DNA mismatch repair protein Mlh1 [K08734]
- msh2 (118287109): DNA mismatch repair protein Msh2 [K08735]
- msh3 (118313501): DNA mismatch repair protein Msh3 [K08736]
- msh6 (118283877): DNA mismatch repair protein Msh6 isoform X1 [K08737]
- mlh3 (118286731): DNA mismatch repair protein Mlh3 isoform X1 [K08739]
- rpa2 (118300019): replication protein A 32 kDa subunit isoform X1 [K10739]
- 118310934: replication protein A 32 kDa subunit-like isoform X1 [K10739]
- rpa3 (118291656): replication protein A 14 kDa subunit [K10740]
- exo1 (118284142): exonuclease 1 isoform X1 [K10746; EC 3.1.-.-]
- lig1 (118310345): DNA ligase 1 [K10747; EC 6.5.1.1, 6.5.1.6, 6.5.1.7]
- rfc1 (118311951): replication factor C subunit 1 isoform X1 [K10754]
- rfc2 (118316267): replication factor C subunit 2 isoform X1 [K10755]
- rfc4 (118318352): replication factor C subunit 4 [K10755]
- rfc3 (118300747): replication factor C subunit 3 isoform X1 [K10756]
- rfc5 (118313977): replication factor C subunit 5 [K10756]
- pms2 (118288129): mismatch repair endonuclease PMS2 [K10858]
